# Aminobenzoate degradation - Variovorax boronicumulans
KEGG pathway vbo00627
Organism: Variovorax boronicumulans (Prokaryotes > Bacteria > Betaproteobacteria > Variovorax)
Genes are placed on KEGG's reference pathway by orthology. The organism may not use every step.
Class: Metabolism > Xenobiotics biodegradation and metabolism

Reactions:
* Anthranilate => Anthraniloyl-CoA. ATP + Anthranilate + CoA <=> AMP + Diphosphate + Anthraniloyl-CoA (R00982, EC 6.2.1.32). Catalysed by 2-aminobenzoate-CoA ligase: CKY39_31205.
* Anthraniloyl-CoA => 2-Amino-5-oxocyclohex-1-enecarbonyl-CoA. Anthraniloyl-CoA + Oxygen + 2 NADH + 2 H+ <=> 2-Amino-5-oxocyclohex-1-enecarbonyl-CoA + H2O + 2 NAD+ (R03998, EC 1.14.13.40). Catalysed by anthraniloyl-CoA monooxygenase: CKY39_31185.
* Anthraniloyl-CoA => 2-Amino-5-oxocyclohex-1-enecarbonyl-CoA. Anthraniloyl-CoA + Oxygen + 2 NADPH + 2 H+ <=> 2-Amino-5-oxocyclohex-1-enecarbonyl-CoA + H2O + 2 NADP+ (R03999, EC 1.14.13.40). Catalysed by anthraniloyl-CoA monooxygenase: CKY39_31185.
* Benzoyl phosphate => Benzoate. Benzoyl phosphate + H2O <=> Benzoate + Orthophosphate (R01421, EC 3.6.1.7). Catalysed by acylphosphatase: CKY39_29265.
* Benzoate => Benzoyl-CoA. ATP + Benzoate + CoA <=> AMP + Diphosphate + Benzoyl-CoA (R01422, EC 6.2.1.25). Catalysed by benzoate-CoA ligase: CKY39_00520.
* Vanillate => 3,4-Dihydroxybenzoate. Vanillate + Oxygen + NADH + H+ <=> 3,4-Dihydroxybenzoate + NAD+ + H2O + Formaldehyde (R05274, EC 1.14.13.82). Catalysed by vanillate monooxygenase: CKY39_11895; vanillate monooxygenase ferredoxin subunit: CKY39_11905.
* 4-Hydroxybenzaldehyde => 4-Hydroxybenzoate. 4-Hydroxybenzaldehyde + NAD+ + H2O <=> 4-Hydroxybenzoate + NADH + H+ (R01293, EC 1.2.1.28). Catalysed by benzaldehyde dehydrogenase (NAD): CKY39_06560.
* Parathion => Paraoxon. Parathion + [Reduced NADPH---hemoprotein reductase] + Oxygen <=> Paraoxon + [Oxidized NADPH---hemoprotein reductase] + Sulfur + H2O (R05259, EC 1.14.14.1). Catalysed by cytochrome P450 / NADPH-cytochrome P450 reductase: CKY39_29690.
* Links Ferulate and Feruloyl-CoA. Ferulate + CoA + ATP <=> Feruloyl-CoA + Products of ATP breakdown (R05744, EC 6.2.1.34). Catalysed by trans-feruloyl-CoA synthase: CKY39_00425, CKY39_27685.
* Benzaldehyde => Benzoate. Benzaldehyde + NAD+ + H2O <=> Benzoate + NADH + H+ (R01419, EC 1.2.1.28). Catalysed by benzaldehyde dehydrogenase (NAD): CKY39_06560.
* Nitrobenzene => Catechol. Nitrobenzene + Oxygen + NADH + H+ <=> Catechol + Nitrite + NAD+ (R07706, EC 1.14.12.23). Catalysed by naphthalene 1,2-dioxygenase ferredoxin component: CKY39_17825; naphthalene 1,2-dioxygenase ferredoxin reductase component: CKY39_17850.
* Crotonoyl-CoA => (S)-3-Hydroxybutanoyl-CoA. (S)-3-Hydroxybutanoyl-CoA <=> Crotonoyl-CoA + H2O (R03026, EC 4.2.1.17). Catalysed by enoyl-CoA hydratase: CKY39_28430.
* Thiobenzamide => Thiobenzamide S-oxide. Thiobenzamide + Oxygen + NADPH + H+ <=> Thiobenzamide S-oxide + NADP+ + H2O (R07836, EC 1.14.13.-). Catalysed by monooxygenase: CKY39_17250.
* Thiobenzamide S-oxide => Thiobenzamide S,S-dioxide. Thiobenzamide S-oxide + NADPH + H+ + Oxygen <=> Thiobenzamide S,S-dioxide + NADP+ + H2O (R07837, EC 1.14.13.-). Catalysed by monooxygenase: CKY39_17250.
* Benzonitrile => Benzoate. Benzonitrile + 2 H2O <=> Benzoate + Ammonia (R05591, EC 3.5.5.1). Catalysed by nitrilase: CKY39_15765, CKY39_21885.
* Benzonitrile => Benzamide. Benzonitrile + H2O <=> Benzamide (R05596, EC 4.2.1.84). Catalysed by nitrile hydratase subunit alpha: nthA (CKY39_11435); nitrile hydratase subunit beta: nthB (CKY39_11440).
* Benzamide => Benzoate. Benzamide + H2O <=> Benzoate + Ammonia (R05590, EC 3.5.1.4). Catalysed by amidase: amiE (CKY39_00745), CKY39_02500, CKY39_04095, CKY39_06870, CKY39_10800, CKY39_27750, CKY39_28310.
* 5,5'-Dehydrodivanillate => 2,2',3-Trihydroxy-3'-methoxy-5,5'-dicarboxybiphenyl. 5,5'-Dehydrodivanillate + Oxygen + NADPH + H+ <=> 2,2',3-Trihydroxy-3'-methoxy-5,5'-dicarboxybiphenyl + NADP+ + H2O + Formaldehyde (R09275). Catalysed by 5,5'-dehydrodivanillate O-demethylase oxygenase subunit: CKY39_11535.
* Links 4-Nitrobenzoate and 4-Hydroxylaminobenzoate. 4-Nitrobenzoate + 2 NADPH + 2 H+ <=> 4-Hydroxylaminobenzoate + 2 NADP+ + H2O (R13557, EC 1.7.1.-). Catalysed by 4-nitrobenzoate reductase: CKY39_10705.
